A KEGG organism pathway
Organism: Brachybacterium sp. SGAir0954 (Prokaryotes > Bacteria > Actinomycetota > Brachybacterium)
The steps and any description are KEGG's general ones. This genome's genes are matched to them by orthology.

Reactions:
  1-Acyl-sn-glycerol 3-phosphate => Phosphatidate. Phosphatidate + CoA <=> 1-Acyl-sn-glycerol 3-phosphate + Acyl-CoA (R02241, EC 2.3.1.51). Catalysed by 1-acyl-sn-glycerol-3-phosphate acyltransferase: C1N80_06455, C1N80_11795, C1N80_05180.
  UDP-glucose => UDP-6-sulfoquinovose. UDP-glucose + Sulfite <=> UDP-6-sulfoquinovose + H2O (R05775, EC 3.13.1.1). Catalysed by UDP-sulfoquinovose synthase: C1N80_05295.
  sn-Glycerol 3-phosphate => Glycerol. sn-Glycerol 3-phosphate + H2O <=> Glycerol + Orthophosphate (R00841, EC 3.1.3.21). Catalysed by glycerol-1-phosphatase: C1N80_12125.
  Glycerol => sn-Glycerol 3-phosphate. ATP + Glycerol <=> ADP + sn-Glycerol 3-phosphate (R00847, EC 2.7.1.30). Catalysed by glycerol kinase: glpK (C1N80_01740).
  1,2-Diacyl-sn-glycerol => Phosphatidate. ATP + 1,2-Diacyl-sn-glycerol <=> ADP + Phosphatidate (R02240, EC 2.7.1.107). Catalysed by diacylglycerol kinase (ATP): C1N80_15385, C1N80_10945.
  Digalactosyl-diacylglycerol => 1,2-Diacyl-3-beta-D-galactosyl-sn-glycerol. Digalactosyl-diacylglycerol + H2O <=> 1,2-Diacyl-3-beta-D-galactosyl-sn-glycerol + D-Galactose (R04470, EC 3.2.1.22). Catalysed by alpha-galactosidase: C1N80_04220, C1N80_15095.
  1,2-Diacyl-sn-glycerol => 1,2-Diacyl-3-alpha-D-glucosyl-sn-glycerol. UDP-glucose + 1,2-Diacyl-sn-glycerol <=> UDP + 1,2-Diacyl-3-alpha-D-glucosyl-sn-glycerol (R10850, EC 2.4.1.337). Catalysed by 1,2-diacylglycerol 3-alpha-glucosyltransferase: C1N80_12855.
  1,2-Diacyl-3-alpha-D-glucosyl-sn-glycerol => alpha-Kojibiosyldiacylglycerol. UDP-glucose + 1,2-Diacyl-3-alpha-D-glucosyl-sn-glycerol <=> UDP + alpha-Kojibiosyldiacylglycerol (R05164, EC 2.4.1.208). Catalysed by 1,2-diacylglycerol-3-alpha-glucose alpha-1,2-glucosyltransferase: C1N80_12860.
  Glycerone => Glycerone phosphate. Phosphoenolpyruvate + Glycerone <=> Pyruvate + Glycerone phosphate (R01012, EC 2.7.1.121). Catalysed by phosphoenolpyruvate---glycerone phosphotransferase subunit DhaK: C1N80_03695; phosphoenolpyruvate---glycerone phosphotransferase subunit DhaL: dhaL (C1N80_03690); phosphoenolpyruvate---glycerone phosphotransferase subunit DhaM: C1N80_03685.
  D-Glyceraldehyde <=> D-Glycerate. D-Glyceraldehyde + NAD+ + H2O <=> D-Glycerate + NADH + H+ (R01752, EC 1.2.1.3). Catalysed by aldehyde dehydrogenase (NAD+): C1N80_03915.
  D-Glycerate => 2-Phospho-D-glycerate. D-Glycerate + ATP <=> 2-Phospho-D-glycerate + ADP (R08572, EC 2.7.1.165). Catalysed by glycerate 2-kinase: C1N80_08755.
  Glycerol <=> D-Glyceraldehyde. Glycerol + NADP+ <=> D-Glyceraldehyde + NADPH + H+ (R01041, EC 1.1.1.2). Catalysed by alcohol dehydrogenase (NADP+): C1N80_09665.

The pathway described above: Glycerolipid metabolism - Brachybacterium sp. SGAir0954
KEGG pathway brr00561
Class: Metabolism > Lipid metabolism
